Organism: Companilactobacillus alimentarius DSM 20249, genome GCF_002849895.1 (Bacilli); 3 of 16 orthologous groups of one pathway present.

- SdhA, Succinate dehydrogenase, flavoprotein subunit (COG1053; EC 1.3.5.1): LA20249_RS05405 (WP_057736731.1, 806 aa), LA20249_RS06060 (WP_057738682.1, 606 aa), LA20249_RS10765 (WP_057738812.1, 459 aa)
- FumC, Fumarase hydratase, class II (COG0114; EC 4.2.1.2): LA20249_RS10760 (WP_057738810.1, 461 aa)
- Mdh, Malate dehydrogenase (COG0039; EC 1.1.1.37): LA20249_RS10385 (WP_057738697.1, 327 aa)
Not found in this genome: GltA (COG0372), AcnA (COG1048), AcnB (COG1049), Icd (COG0538), IcdM (COG2838), LeuB (COG0473), SucA (COG0567), SucD (COG0074), SucC (COG0045), SdhB/FrdB (COG0479), TtdA (COG1951), FumA (COG1838), AllD (COG2055)

Pathway or system: TCA cycle.
